# Butanoate metabolism - Acidilutibacter cellobiosedens
KEGG pathway spoa00650
Organism: Acidilutibacter cellobiosedens (Prokaryotes > Bacteria > other Bacillota > Acidilutibacter)
Derived from the reference map by orthology, which does not show that the pathway is active here.
Class: Metabolism > Carbohydrate metabolism

Reactions
- Acetyl-CoA <=> Acetoacetyl-CoA. 2 Acetyl-CoA <=> CoA + Acetoacetyl-CoA (R00238, EC 2.3.1.9). Catalysed by acetyl-CoA C-acetyltransferase: EQM13_05480, EQM13_03240.
- Acetoacetyl-CoA <=> Acetoacetate. Acetoacetyl-CoA + Acetate <=> Acetoacetate + Acetyl-CoA (R01359, EC 2.8.3.8). Catalysed by acetate CoA/acetoacetate CoA-transferase alpha subunit: EQM13_03245; acetate CoA/acetoacetate CoA-transferase beta subunit: EQM13_03250.
- Pyruvate => Acetyl-CoA. 2 Reduced ferredoxin + Acetyl-CoA + CO2 + 2 H+ <=> 2 Oxidized ferredoxin + Pyruvate + CoA (R01196, EC 1.2.7.1, 1.2.7.11). Catalysed by pyruvate ferredoxin oxidoreductase alpha subunit: porA (EQM13_05465); pyruvate ferredoxin oxidoreductase beta subunit: EQM13_05470; pyruvate ferredoxin oxidoreductase delta subunit: EQM13_05460; pyruvate ferredoxin oxidoreductase gamma subunit: EQM13_05455; 2-oxoglutarate/2-oxoacid ferredoxin oxidoreductase subunit alpha: vorB (EQM13_13930), EQM13_09045; 2-oxoglutarate/2-oxoacid ferredoxin oxidoreductase subunit beta: EQM13_13925, EQM13_09040; pyruvate-ferredoxin/flavodoxin oxidoreductase: nifJ (EQM13_04675).
- Butanal => Butanoyl-CoA. Butanal + CoA + NAD+ <=> Butanoyl-CoA + NADH + H+ (R01172, EC 1.2.1.10). Catalysed by acetaldehyde dehydrogenase / alcohol dehydrogenase: adhE (EQM13_02465); acetaldehyde dehydrogenase: EQM13_05620.
- Butanoyl-CoA <=> Butanoylphosphate. Butanoyl-CoA + Orthophosphate <=> CoA + Butanoylphosphate (R01174, EC 2.3.1.19). Catalysed by phosphate butyryltransferase: EQM13_13950.
- Butanoyl-CoA => Crotonoyl-CoA. Butanoyl-CoA + FAD <=> FADH2 + Crotonoyl-CoA (R01175, EC 1.3.8.1). Catalysed by butyryl-CoA dehydrogenase: EQM13_03815.
- Butanoyl-CoA <=> Butanoic acid. Butanoyl-CoA + Acetate <=> Butanoic acid + Acetyl-CoA (R01179, EC 2.8.3.8). Catalysed by acetate CoA/acetoacetate CoA-transferase alpha subunit: EQM13_03245; acetate CoA/acetoacetate CoA-transferase beta subunit: EQM13_03250.
- Butanoic acid <=> Butanoylphosphate. ATP + Butanoic acid <=> ADP + Butanoylphosphate (R01688, EC 2.7.2.7). Catalysed by butyrate kinase: buk (EQM13_13945), buk (EQM13_13955).
- Crotonoyl-CoA <=> (S)-3-Hydroxybutanoyl-CoA. (S)-3-Hydroxybutanoyl-CoA <=> Crotonoyl-CoA + H2O (R03026, EC 4.2.1.150). Catalysed by short-chain-enoyl-CoA hydratase: EQM13_05490, EQM13_14990.
- (S)-3-Hydroxybutanoyl-CoA <=> Acetoacetyl-CoA. (S)-3-Hydroxybutanoyl-CoA + NADP+ <=> Acetoacetyl-CoA + NADPH + H+ (R01976, EC 1.1.1.157). Catalysed by 3-hydroxybutyryl-CoA dehydrogenase: EQM13_05485, EQM13_14985.
- 4-Hydroxybutanoic acid <=> Succinate semialdehyde. 4-Hydroxybutanoic acid + NAD+ <=> Succinate semialdehyde + NADH + H+ (R01644, EC 1.1.1.61). Catalysed by 4-hydroxybutyrate dehydrogenase: EQM13_09885, EQM13_06730.
- Vinylacetyl-CoA <=> Crotonoyl-CoA (R03031, EC 5.3.3.3). Catalysed by 4-hydroxybutyryl-CoA dehydratase / vinylacetyl-CoA-Delta-isomerase: EQM13_05475.
- Glutaconyl-1-CoA => Crotonoyl-CoA. Glutaconyl-1-CoA <=> Crotonoyl-CoA + CO2 (R03028, EC 1.3.8.6, 7.2.4.5). Catalysed by carboxybiotin decarboxylase: EQM13_14010, EQM13_14800; glutaconyl-CoA/methylmalonyl-CoA decarboxylase subunit gamma: EQM13_14805; glutaconyl-CoA/methylmalonyl-CoA decarboxylase subunit delta: EQM13_14810.
- Butanal <=> 1-Butanol. Butanal + NADH + H+ <=> 1-Butanol + NAD+ (R03544, EC 1.1.1.-). Catalysed by butanol dehydrogenase: EQM13_03050, EQM13_17030.
- Butanal <=> 1-Butanol. Butanal + NADPH + H+ <=> 1-Butanol + NADP+ (R03545, EC 1.1.1.-). Catalysed by butanol dehydrogenase: EQM13_03050, EQM13_17030.
- 4-Hydroxybutanoic acid <=> 4-Hydroxybutyryl-CoA. 4-Hydroxybutanoic acid + Acetyl-CoA <=> 4-Hydroxybutyryl-CoA + Acetate (R05336, EC 2.8.3.-). Catalysed by 4-hydroxybutyrate CoA-transferase: EQM13_12135.
- 4-Hydroxybutyryl-CoA <=> Crotonoyl-CoA. 4-Hydroxybutyryl-CoA <=> Crotonoyl-CoA + H2O (R10782, EC 4.2.1.120). Catalysed by 4-hydroxybutyryl-CoA dehydratase / vinylacetyl-CoA-Delta-isomerase: EQM13_05475.
- Succinyl-CoA <=> Succinate. Succinyl-CoA + Acetate <=> Acetyl-CoA + Succinate (R10343, EC 2.8.3.18). Catalysed by succinyl-CoA:acetate CoA-transferase: EQM13_15040.

Compounds on the reference map, across all species
Pyruvate; Acetyl-CoA; L-Glutamate; 2-Oxoglutarate; Succinate; Succinyl-CoA; Fumarate; Methanol; Butanoyl-CoA; Acetoacetate; Acetone; Succinate semialdehyde; Butanoic acid; Acetoacetyl-CoA; 4-Aminobutanoate; (S)-3-Hydroxy-3-methylglutaryl-CoA; (R)-Malate; Diacetyl; (R)-Acetoin; Crotonoyl-CoA; 4-Hydroxybutanoic acid; (R)-3-Hydroxybutanoate; (S)-3-Hydroxybutanoyl-CoA; Maleic acid; Butanal; (S)-Acetoin; Propan-2-ol; Vinylacetyl-CoA; Glutaconyl-1-CoA; Butanoylphosphate; 2-Hydroxyglutarate; (R,R)-Butane-2,3-diol; (S,S)-Butane-2,3-diol; 2-Hydroxyglutaryl-CoA; (R)-3-Hydroxybutanoyl-CoA; (R)-3-((R)-3-Hydroxybutanoyloxy)butanoate; (S)-2-Acetolactate; 1-Butanol; Poly-beta-hydroxybutyrate; 3-Butynoate; 3-Butyn-1-al; 3-Butyn-1-ol; 4-Hydroxybutyryl-CoA; Methyl acetate; meso-2,3-Butanediol; Propane; Butane

Related pathways
- Glycolysis / Gluconeogenesis; Citrate cycle (TCA cycle); Alanine, aspartate and glutamate metabolism; Arginine and proline metabolism; Pyruvate metabolism
